D-glucarate degradation in Microbacterium halimionae

Class: Carbohydrate acid metabolism. Proteins placed by automatic annotation (unreviewed entries).

Sub-pathway: 2,5-dioxopentanoate from D-glucarate
Step 2 of 2: 5-dehydro-4-deoxyglucarate dehydratase (EC 4.2.1.41). Genes: FHX48_002326 (A0A7W3PMJ0)
  5-dehydro-4-deoxy-D-glucarate + H(+) = 2,5-dioxopentanoate + CO2 + H2O [RHEA:24608]
